Organism: Ketogulonicigenium robustum. Proteins placed by automatic annotation (unreviewed entries).

Sub-pathway: L-glutamate 5-semialdehyde from L-glutamate
Step 1 of 2: glutamate 5-kinase (EC 2.7.2.11). Genes: proB (BVG79_01557, A0A1W6P0H4)
  L-glutamate + ATP = L-glutamyl 5-phosphate + ADP [RHEA:14877]
Step 2 of 2: glutamate-5-semialdehyde dehydrogenase (EC 1.2.1.41). Genes: proA (BVG79_01556, A0A1W6P0P4)
  L-glutamate 5-semialdehyde + phosphate + NADP(+) = L-glutamyl 5-phosphate + NADPH + H(+) [RHEA:19541]

Sub-pathway: L-proline from L-glutamate 5-semialdehyde
Step 1 of 1: pyrroline-5-carboxylate reductase (EC 1.5.1.2). Genes: proC (BVG79_00627, A0A1W6NXR9)
  L-proline + NAD(+) = (S)-1-pyrroline-5-carboxylate + NADH + 2 H(+) [RHEA:14105]
  L-proline + NADP(+) = (S)-1-pyrroline-5-carboxylate + NADPH + 2 H(+) [RHEA:14109]

Pathway: L-proline biosynthesis (amino-acid biosynthesis) in Ketogulonicigenium robustum.
